Organism: Saccharomyces cerevisiae RM11-1a. Proteins placed by automatic annotation (unreviewed entries).

Sub-pathway: L-serine from 3-phospho-D-glycerate
Step 1 of 3: phosphoglycerate dehydrogenase (EC 1.1.1.95); 2-oxoglutarate reductase (EC 1.1.1.399). Genes: SCRG_04558 (B3LRJ9), SCRG_05250 (B3LTS5)
  (2R)-3-phosphoglycerate + NAD(+) = 3-phosphooxypyruvate + NADH + H(+) [RHEA:12641]
  (R)-2-hydroxyglutarate + NAD(+) = 2-oxoglutarate + NADH + H(+) [RHEA:49612]
Step 2 of 3: phosphoserine transaminase (EC 2.6.1.52). Genes: SCRG_01576 (B3LJL4)
  O-phospho-L-serine + 2-oxoglutarate = 3-phosphooxypyruvate + L-glutamate [RHEA:14329]
  4-(phosphooxy)-L-threonine + 2-oxoglutarate = (R)-3-hydroxy-2-oxo-4-phosphooxybutanoate + L-glutamate [RHEA:16573]

Not placed at a step:
Other members. Genes: SCRG_00813 (B3LI28)

Pathway: L-serine biosynthesis (amino-acid biosynthesis) in Saccharomyces cerevisiae RM11-1a.
